Aromatic amino acid biosynthesis in Paludibaculum fermentans P105

Genome GCF_015277775.1 (Acidobacteriota); 19 of 23 orthologous groups present.

- AroGA, 3-deoxy-D-arabino-heptulosonate 7-phosphate (DAHP) synthase (COG2876; EC 2.5.1.54): IRI77_RS12060 (WP_194452307.1, 345 aa), IRI77_RS34795 (WP_194449518.1, 342 aa)
- AroG2, 3-deoxy-D-arabino-heptulosonate 7-phosphate (DAHP) synthase (COG3200; EC 2.5.1.54): IRI77_RS06070 (WP_228486620.1, 451 aa)
- AroB, 3-dehydroquinate synthetase (COG0337; EC 4.2.3.4): IRI77_RS23600 (WP_194447462.1, 357 aa)
- AroD, 3-dehydroquinate dehydratase (COG0710; EC 4.2.1.10): IRI77_RS33605 (WP_194449303.1, 514 aa)
- AroE, Shikimate 5-dehydrogenase (COG0169; EC 1.1.1.25): IRI77_RS21630 (WP_194447094.1, 277 aa), IRI77_RS33605 (WP_194449303.1, 514 aa)
- AroK, Shikimate kinase (COG0703; EC 2.7.1.71): IRI77_RS20635 (WP_194446915.1, 175 aa)
- AroA, 5-enolpyruvylshikimate-3-phosphate synthase (COG0128; EC 2.5.1.19): IRI77_RS21840 (WP_194447134.1, 426 aa)
- AroC, Chorismate synthase (COG0082; EC 4.2.3.5): IRI77_RS36985 (WP_194449933.1, 390 aa)
- PheA, Chorismate mutase (COG1605; EC 5.4.99.5): IRI77_RS34800 (WP_194449519.1, 100 aa)
- PheA2, Prephenate dehydratase (COG0077; EC 4.2.1.51): IRI77_RS17485 (WP_194453319.1, 283 aa)
- TyrA, Prephenate dehydrogenase (COG0287; EC 1.3.1.12): IRI77_RS34790 (WP_194449517.1, 280 aa)
- TrpE, Anthranilate/para-aminobenzoate synthases component I (COG0147): IRI77_RS03500 (WP_194450699.1, 466 aa), IRI77_RS14465 (WP_194452752.1, 716 aa)
- PabA, Anthranilate/para-aminobenzoate synthase component II (glutamine amidotransferase) (COG0512): IRI77_RS03505 (WP_194450700.1, 187 aa), IRI77_RS14465 (WP_194452752.1, 716 aa)
- TrpD, Anthranilate phosphoribosyltransferase glycosyltransferase domain (COG0547; EC 2.4.2.18): IRI77_RS03000 (WP_194450608.1, 340 aa)
- TrpF, Phosphoribosylanthranilate isomerase (COG0135; EC 5.3.1.24): IRI77_RS34815 (WP_194449522.1, 200 aa)
- TrpC, Indole-3-glycerol phosphate synthase (COG0134; EC 4.1.1.48): IRI77_RS34820 (WP_194449523.1, 261 aa)
- TrpA, Tryptophan synthase alpha chain (COG0159; EC 4.2.1.20): IRI77_RS34805 (WP_194449520.1, 266 aa)
- TrpB, Tryptophan synthase beta chain (COG0133; EC 4.2.1.20): IRI77_RS34810 (WP_194449521.1, 404 aa)
- TrpB2, Predicted alternative tryptophan synthase beta-subunit (paralog of TrpB) (COG1350; EC 4.2.1.20): IRI77_RS09120 (WP_194451760.1, 454 aa)
Not found in this genome: AroG1 (COG0722), AroQ (COG0757), AroK2 (COG1685), AroH (COG4401)
